RNA processing > organelle machinery > RNA modification > C-to-U RNA editing > PPR-type RNA editing factor activities > RNA editing factor (CRR28)
Schrenkiella parvula, MapMan bin assignment (PLAZA 5.0)

Identifier: 16.11.3.3.4.46
Parent bin: RNA processing > organelle machinery > RNA modification > C-to-U RNA editing > PPR-type RNA editing factor activities

Genes assigned to this bin (1):
- Sp2g04830
